Organism: Micromonas commoda
Source: MapMan bin assignment (PLAZA 5.0)

Genes assigned to this bin (1):
- MCO15G045

MapMan bin: Photosynthesis > photorespiration > glycine decarboxylase complex > aminomethyltransferase component T-protein
Identifier: 1.3.4.2
Parent bin: Photosynthesis > photorespiration > glycine decarboxylase complex
